Organism: Salibacterium salarium. Proteins placed by automatic annotation (unreviewed entries).

Other members. Genes: D7Z54_22545 (A0A3R9P1Z0), D7Z54_25955 (A0A3R9QPE8)

Pathway: myo-inositol biosynthesis (polyol metabolism) in Salibacterium salarium.
